EMBL GEMs Streptomyces lincolnensis NRRL 2936: Membrane Metabolism
Organism: Streptomyces lincolnensis NRRL 2936
13 reactions and 6 genes.
The model file names no subsystems; reactions are grouped by the subsystem or pathway that their identifiers have in BiGG, VMH, KEGG or MetaCyc, so a group may be only a fragment of its pathway.

1. FASm220
   3 H+ + (S)-Methylmalonyl-CoA + 2 NADPH + Arachidic acid -> CO2 + CoA + H2O + 2 NADP+ + Methyl behenic acid  (cytosol)
   Genes: WP_079165039.1

2. FASm240
   3 H+ + (S)-Methylmalonyl-CoA + 2 NADPH + Methyl behenic acid -> CO2 + CoA + H2O + 2 NADP+ + Dimethyl lignoceric acid  (cytosol)
   Genes: WP_079165039.1

3. FASm260
   3 H+ + (S)-Methylmalonyl-CoA + 2 NADPH + Dimethyl lignoceric acid -> CO2 + CoA + H2O + 2 NADP+ + Tri-methyl hexacosanoate  (cytosol)
   Genes: WP_079165039.1

4. FASm280
   3 H+ + (S)-Methylmalonyl-CoA + 2 NADPH + Tri-methyl hexacosanoate -> CO2 + CoA + H2O + 2 NADP+ + Tetra-methyl octacosanoate  (cytosol)
   Genes: WP_079165039.1

5. PDIMAS
   2 H+ + 2 Tetra-methyl octacosanoate + Phthiocerol A -> 2 H2O + Phthiocerol dimycocerosate A (Mtb)  (cytosol)
   Genes: SLINC_RS42360 [WP_067443726_1]

6. GGLUCT2
   5 L Glutamyl L alanine -> L-Alanine + 5-Oxoproline  (cytosol)

7. ARACHTA
   Acyl carrier protein + Arachidyl coenzyme A <-> CoA + Eicosanoyl-ACP (n-C20:0)  (cytosol)

8. PREPTHS
   14 H+ + 2 Malonyl-CoA + 2 (S)-Methylmalonyl-CoA + 10 NADPH + Eicosanoyl-ACP (n-C20:0) -> 2 CO2 + 4 CoA + 5 H2O + 10 NADP+ + Phthiocerol precursor bound ACP  (cytosol)
   Genes: SLINC_RS40670 [WP_067443434_1] and SLINC_RS42355 [WP_067443725_1] and SLINC_RS44275 [WP_067444203_1] and WP_079165039.1

9. PREPHACPH
   H2O + Phthiocerol precursor bound ACP -> Acyl carrier protein + H+ + Phthiocerol precursor  (cytosol)
   Genes: SLINC_RS07115 [WP_067445117_1]

10. PREPTTA
   Acyl carrier protein + Phthiocerol precursor bound coenzyme A <-> CoA + Phthiocerol precursor bound ACP  (cytosol)

11. FACOALPREPH
   ATP + CoA + Phthiocerol precursor -> AMP + Diphosphate + Phthiocerol precursor bound coenzyme A  (cytosol)
   Genes: SLINC_RS42360 [WP_067443726_1]

12. PHTHDLS
   H+ + Phthiocerol precursor -> CO2 + Phthiodolone  (cytosol)

13. PHTHS
   S-Adenosyl-L-methionine + NADPH + Phthiodolone -> S-Adenosyl-L-homocysteine + NADP+ + Phthiocerol A  (cytosol)

Genes: SLINC_RS42360, WP_079165039.1, SLINC_RS07115, SLINC_RS40670, SLINC_RS42355, SLINC_RS44275